MapMan bin: Vesicle trafficking > Golgi-ER retrograde trafficking > protein cargo receptor activities
Species: Brassica napus
Database: MapMan bin assignment (PLAZA 5.0)
Identifier: 22.2.2
Parent bin: Vesicle trafficking > Golgi-ER retrograde trafficking
Child terms with annotated genes: Vesicle trafficking > Golgi-ER retrograde trafficking > protein cargo receptor activities > cargo receptor (ERV-A) (11); Vesicle trafficking > Golgi-ER retrograde trafficking > protein cargo receptor activities > cargo receptor (ERV-B) (4); Vesicle trafficking > Golgi-ER retrograde trafficking > protein cargo receptor activities > cargo receptor (PDI-C) (12); Vesicle trafficking > Golgi-ER retrograde trafficking > protein cargo receptor activities > K/HDEL-signature cargo receptor (ERD2) (8); Vesicle trafficking > Golgi-ER retrograde trafficking > protein cargo receptor activities > membrane protein cargo receptor (RER1) (14)

Vesicle trafficking > Golgi-ER retrograde trafficking > protein cargo receptor activities > cargo receptor (ERV-A) (11):
A09p42570 A03p42700 C03p52390 A07p14690 A08p07990 A07p43320 C05p21330 C07p21580 A05p26480 C06p52040 C05p41070

Vesicle trafficking > Golgi-ER retrograde trafficking > protein cargo receptor activities > cargo receptor (ERV-B) (4):
A03p42700 A05p26480 C03p52390 C05p41070

Vesicle trafficking > Golgi-ER retrograde trafficking > protein cargo receptor activities > cargo receptor (PDI-C) (12):
A03p57070 C08p10170 C07p55000 A03p41810 C05p43760 C06p06160 C05p33100 A05p19840 A06p02790 A05p28280 C03p51190 A08p20550

Vesicle trafficking > Golgi-ER retrograde trafficking > protein cargo receptor activities > K/HDEL-signature cargo receptor (ERD2) (8):
A03p43980, C05p28110, C03p54330, C03p75760, A07p07300, A08p25130, C07p11080, A09p36970

Vesicle trafficking > Golgi-ER retrograde trafficking > protein cargo receptor activities > membrane protein cargo receptor (RER1) (14):
A07p02470, C07p63290, C07p18580, A04p16250, C08p41370, C03p77710, C07p04620, C04p52620, A09p58100, A08p23730, C08p43650, C07p06510, A04p17790, C04p50750
